# Carbohydrate metabolism > starch metabolism > biosynthesis > starch synthase activities > starch synthase (SSIV)

Organism: Triticum dicoccoides
Source: MapMan bin assignment (PLAZA 5.0)

Genes assigned to this bin (2):
- LOC119288218 (probable starch synthase 4, chloroplastic/amyloplastic)
- TRIDC1BG059480

Identifier: 3.2.2.4.4
Parent bin: Carbohydrate metabolism > starch metabolism > biosynthesis > starch synthase activities
